TRIM4
Organism: Homo sapiens
Evidence: text mining, prediction, high-throughput screens or automatic expansion of pathway diagrams; not curated as such by hand
Identifier: Q9C037
Protein name: E3 ubiquitin-protein ligase TRIM4

Text-mined or predicted regulation:
1. E2F4 (Transcription factor E2F4) regulates transcription of TRIM4 [HTRIdb, PAZAR, DoRothEA confidence D; PMID 17531812]
2. Transcription factors without a cited paper, each regulates transcription of TRIM4: CTCF [ARACNe-GTEx, PAZAR, DoRothEA confidence D]; E2F1, ETS1, GATA3, HNF4A, TFAP2C [PAZAR, DoRothEA confidence D]